# Photosynthesis > photophosphorylation > photosystem I > PS-I complex > component PsaD

Organism: Brassica napus
Source: MapMan bin assignment (PLAZA 5.0)

Genes assigned to this bin (2):
- A09p02190
- C09p02270

Identifier: 1.1.4.2.4
Parent bin: Photosynthesis > photophosphorylation > photosystem I > PS-I complex
